Tyrosine metabolism - Rhodovastum atsumiense
KEGG pathway rap00350
Organism: Rhodovastum atsumiense (Prokaryotes > Bacteria > Alphaproteobacteria > Rhodovastum)
The steps and any description are KEGG's general ones. This genome's genes are matched to them by orthology.
Class: Metabolism > Amino acid metabolism

Reactions
  L-Tyrosine <=> 3-(4-Hydroxyphenyl)pyruvate. L-Tyrosine + 2-Oxoglutarate <=> 3-(4-Hydroxyphenyl)pyruvate + L-Glutamate (R00734, EC 2.6.1.1, 2.6.1.9). Catalysed by aspartate aminotransferase: aatB (RHOA_0391), RHOA_2836, RHOA_2837; histidinol-phosphate aminotransferase: hisC (RHOA_1968), RHOA_2500, hisC (RHOA_5584), RHOA_PA0042.
  Homogentisate => 4-Maleylacetoacetate. Homogentisate + Oxygen <=> 4-Maleylacetoacetate (R02519, EC 1.13.11.5). Catalysed by homogentisate 1,2-dioxygenase: hmgA (RHOA_2156).
  4-Fumarylacetoacetate => Acetoacetate + Fumarate. Acetoacetate + Fumarate <=> 4-Fumarylacetoacetate + H2O (R01364, EC 3.7.1.2). Catalysed by fumarylacetoacetase: RHOA_1031.
  L-Tyrosine <=> Phenol. L-Tyrosine + H2O <=> Phenol + Pyruvate + Ammonia (R00728, EC 4.1.99.2). Catalysed by tyrosine phenol-lyase: tpl (RHOA_5189).
  2,5-Dihydroxybenzoate => Maleylpyruvate. 2,5-Dihydroxybenzoate + Oxygen <=> Maleylpyruvate (R02656, EC 1.13.11.4). Catalysed by gentisate 1,2-dioxygenase: hbzE (RHOA_2119).
  Maleylpyruvate <=> 3-Fumarylpyruvate (R03868, EC 5.2.1.4). Catalysed by maleylpyruvate isomerase: nagL (RHOA_2116).
  3-Fumarylpyruvate => Pyruvate + Fumarate. 3-Fumarylpyruvate + H2O <=> Fumarate + Pyruvate (R01085, EC 3.7.1.20). Catalysed by fumarylpyruvate hydrolase: nagK (RHOA_2118), RHOA_2778.
  2,4-Dihydroxyhept-2-enedioate => Succinate semialdehyde. Succinate semialdehyde + Pyruvate <=> 2,4-Dihydroxyhept-2-enedioate (R01647, EC 4.1.2.52). Catalysed by 4-hydroxy-2-oxoheptanedioate aldolase: RHOA_3538, hpcH (RHOA_4451), RHOA_5725.
  Succinate semialdehyde => Succinate. Succinate semialdehyde + NAD+ + H2O <=> Succinate + NADH + H+ (R00713, EC 1.2.1.16). Catalysed by succinate-semialdehyde dehydrogenase / glutarate-semialdehyde dehydrogenase: gabD (RHOA_0824), gabD (RHOA_1307), araE (RHOA_1384).
  Succinate semialdehyde => Succinate. Succinate semialdehyde + NADP+ + H2O <=> Succinate + NADPH + H+ (R00714, EC 1.2.1.16, 1.2.1.79). Catalysed by succinate-semialdehyde dehydrogenase / glutarate-semialdehyde dehydrogenase: gabD, araE.
  (R)-3-(4-Hydroxyphenyl)lactate <=> 3-(4-Hydroxyphenyl)pyruvate. (R)-3-(4-Hydroxyphenyl)lactate + NAD+ <=> 3-(4-Hydroxyphenyl)pyruvate + NADH + H+ (R03337, EC 1.1.1.237). Catalysed by hydroxycarboxylate dehydrogenase B: hcxB (RHOA_0566), hcxB (RHOA_1359).
  (R)-3-(4-Hydroxyphenyl)lactate <=> 3-(4-Hydroxyphenyl)pyruvate. (R)-3-(4-Hydroxyphenyl)lactate + NADP+ <=> 3-(4-Hydroxyphenyl)pyruvate + NADPH + H+ (R03339, EC 1.1.1.237). Catalysed by hydroxycarboxylate dehydrogenase B: hcxB.
  3,4-Dihydroxyphenylethyleneglycol <=> 3,4-Dihydroxymandelaldehyde. 3,4-Dihydroxyphenylethyleneglycol + NAD+ <=> 3,4-Dihydroxymandelaldehyde + NADH + H+ (R04880, EC 1.1.1.1). Catalysed by alcohol dehydrogenase: RHOA_0031; S-(hydroxymethyl)glutathione dehydrogenase / alcohol dehydrogenase: frmA (RHOA_0384), frmA (RHOA_1534); acetaldehyde dehydrogenase / alcohol dehydrogenase: adhE (RHOA_2819); alcohol dehydrogenase, propanol-preferring: adh (RHOA_4593), adhA (RHOA_5045), RHOA_0031; alcohol dehydrogenase: yiaY (RHOA_3974).
